Zymosterol biosynthesis in Octodon degus

Class: Steroid biosynthesis. Proteins placed by automatic annotation (unreviewed entries).

Sub-pathway: zymosterol from lanosterol
Step 5 of 6: 3beta-hydroxysteroid 3-dehydrogenase (EC 1.1.1.270); 3beta-(or 20alpha)-hydroxysteroid dehydrogenase (EC 1.1.1.210); 17beta-estradiol 17-dehydrogenase (EC 1.1.1.62). Genes: Hsd17b7 (A0A6P3F6I0)
  a 3beta-hydroxysteroid + NADP(+) = a 3-oxosteroid + NADPH + H(+) [RHEA:34787]
  3-dehydro-4alpha-methylzymosterol + NADPH + H(+) = 4alpha-methylzymosterol + NADP(+) [RHEA:36379]
  4alpha-methyl-5alpha-cholest-7-en-3beta-ol + NADP(+) = 4alpha-methyl-5alpha-cholest-7-en-3-one + NADPH + H(+) [RHEA:18409]
  5alpha-androstane-3beta,17beta-diol + NADP(+) = 17beta-hydroxy-5alpha-androstan-3-one + NADPH + H(+) [RHEA:16297]
  zymosterone + NADPH + H(+) = zymosterol + NADP(+) [RHEA:33459]
  17beta-estradiol + NADP(+) = estrone + NADPH + H(+) [RHEA:24616]
  4alpha-methyl-5alpha-cholest-8-en-3-one + NADPH + H(+) = 4alpha-methyl-5alpha-cholest-8-en-3beta-ol + NADP(+) [RHEA:46832]
  5alpha-cholest-8-en-3-one + NADPH + H(+) = 5alpha-cholest-8-en-3beta-ol + NADP(+) [RHEA:46852]
  5alpha-androstane-3alpha,17beta-diol + NADP(+) = 17beta-hydroxy-5alpha-androstan-3-one + NADPH + H(+) [RHEA:42116]
